One subsystem of 33007.25 (emmamglass/ProbioticsAndWomensHealth), a genome-scale metabolic model of Winkia neuii: 11 reactions and 8 genes.
The model file names no subsystems; reactions are grouped by the subsystem or pathway that their identifiers have in BiGG, VMH, KEGG or MetaCyc, so a group may be only a fragment of its pathway.
Gene identifiers with a prefix, such as flh:EJ997_05220, appear to be sequence matches in KEGG and can belong to other species.

1. (R)-2-Methylmalate Hydro-Lyase, EC 4.2.1.35
   D-Citramalate ⇌ H2O + Citraconate  (cytosol)
   Genes: flh:EJ997_05220 or ido:I598_0099

2. 2-methylmaleate hydratase
   Citraconate + H2O ⇌ D-erythro-3-Methylmalate  (cytosol)
   Genes: flh:EJ997_05220 or ido:I598_0099

3. (2R,3S)-3-methylmalate:NAD+ oxidoreductase, EC 1.1.1.85
   NAD + D-erythro-3-Methylmalate → NADH + CO2 + 2-Oxobutyrate  (cytosol)
   Genes: actt:DDD63_08695 or acry:AC20117_20350

4. Pyruvate:2-Oxobutanoate Acetaldehydetransferase (Decarboxylating), EC 2.2.1.6
   Pyruvate + H+ + 2-Oxobutyrate ⇌ 2-Aceto-2-hydroxybutanoate + CO2  (cytosol)

5. Isopropylmalate Isomerase, EC 4.2.1.33
   3-Isopropylmalate ⇌ H2O + 2-Isopropylmaleate  (cytosol)
   Genes: flh:EJ997_05220 or ido:I598_0099

6. Isopropylmalate Isomerase, EC 4.2.1.33
   2-Isopropylmalate ⇌ 2-Isopropylmaleate + H2O  (cytosol)
   Genes: flh:EJ997_05220 or ido:I598_0099

7. Dihydroxy-Acid Dehydratase, EC 4.2.1.9
   2,3-Dihydroxy-3-methylvalerate → 3MOP + H2O  (cytosol)
   Genes: mcu:HMPREF0573_11178

8. (R)-2,3-Dihydroxy-3-methylbutanoate hydro-lyase, EC 4.2.1.9
   (2R)-2,3-dihydroxy-3-methylbutanoate → 3-Methyl-2-oxobutanoate + H2O  (cytosol)
   Genes: mcu:HMPREF0573_11178

9. 2-Isopropylmalate Synthase, EC 2.3.3.13, 4.1.3.12
   H2O + Acetyl-CoA + 3-Methyl-2-oxobutanoate → CoA + H+ + 2-Isopropylmalate  (cytosol)
   Genes: sanw:G7063_10105 or soo:FBF35_03510

10. Valine--Pyruvate Aminotransferase, EC 2.6.1.66
   L-Valine + Pyruvate ⇌ L-Alanine + 3-Methyl-2-oxobutanoate  (cytosol)
   Genes: bsca:BBSC_1058

11. (2R,3S)-3-isopropylmalate:NAD+ oxidoreductase, EC 1.1.1.85
   NAD + 3-Isopropylmalate ⇌ 2-isopropyl-3-oxosuccinate + NADH + H+  (cytosol)
   Genes: actt:DDD63_08695 or acry:AC20117_20350

Genes: flh:EJ997_05220, ido:I598_0099, mcu:HMPREF0573_11178, sanw:G7063_10105, soo:FBF35_03510, actt:DDD63_08695, acry:AC20117_20350, bsca:BBSC_1058

Subsystem: Valine, leucine and isoleucine biosynthesis